Anaplerotic Reactions in Microbacterium barkeri 2011 R4
Subsystem of EMBL GEMs Microbacterium barkeri 2011 R4, a genome-scale metabolic model of Microbacterium barkeri 2011 R4. It holds 6 reactions and 6 genes.
The model file names no subsystems; reactions are grouped by the subsystem or pathway that their identifiers have in BiGG, VMH, KEGG or MetaCyc, so a group may be only a fragment of its pathway.

1. Isocitrate lyase (ICL), EC 4.1.3.1
   Isocitrate → Glyoxylate + Succinate  (cytosol)
   Genes: WP_017201544.1

2. Malate synthase (MALS), EC 2.3.3.9
   Acetyl-CoA + Glyoxylate + H2O → Coenzyme A + H+ + L-Malate  (cytosol)
   Genes: WP_017201545.1

3. Inorganic diphosphatase (PPA), EC 3.6.1.1
   H2O + Diphosphate → H+ + 2 Phosphate  (cytosol)
   Genes: WP_017203698.1 or WP_017204665.1

4. Inorganic triphosphatase (PPA2), EC 3.6.1.25
   H2O + Inorganic triphosphate → H+ + Phosphate + Diphosphate  (cytosol)
   Genes: WP_017203698.1

5. Phosphoenolpyruvate carboxylase (PPC), EC 4.1.1.31
   CO2 + H2O + Phosphoenolpyruvate → H+ + Oxaloacetate + Phosphate  (cytosol)
   Genes: WP_017203972.1

6. Phosphoenolpyruvate carboxykinase (PPCK), EC 4.1.1.49
   ATP + Oxaloacetate → ADP + CO2 + Phosphoenolpyruvate  (cytosol)
   Genes: WP_017203996.1